L-proline biosynthesis in Lunatimonas lonarensis

Class: Amino-acid biosynthesis. Proteins placed by automatic annotation (unreviewed entries).

Sub-pathway: L-glutamate 5-semialdehyde from L-glutamate
Step 1 of 2: glutamate 5-kinase (EC 2.7.2.11). Genes: proB (ADIS_3283, R7ZPW8)
  L-glutamate + ATP = L-glutamyl 5-phosphate + ADP [RHEA:14877]
Step 2 of 2: glutamate-5-semialdehyde dehydrogenase (EC 1.2.1.41). Genes: proA (ADIS_3284, R7ZPV3)
  L-glutamate 5-semialdehyde + phosphate + NADP(+) = L-glutamyl 5-phosphate + NADPH + H(+) [RHEA:19541]

Sub-pathway: L-proline from L-glutamate 5-semialdehyde
Step 1 of 1: pyrroline-5-carboxylate reductase (EC 1.5.1.2). Genes: proC (ADIS_0175, R7ZZ97)
  L-proline + NAD(+) = (S)-1-pyrroline-5-carboxylate + NADH + 2 H(+) [RHEA:14105]
  L-proline + NADP(+) = (S)-1-pyrroline-5-carboxylate + NADPH + 2 H(+) [RHEA:14109]

Not placed at a step:
Other members. Genes: ADIS_4020 (R7ZNH2)
